Organism: Polaromonas vacuolata. Proteins placed by automatic annotation (unreviewed entries).

Sub-pathway: glutathione from L-cysteine and L-glutamate
Step 1 of 2: glutamate--cysteine ligase (EC 6.3.2.2). Genes: gshA (HC248_01165, A0A6H2H7M6)
  L-cysteine + L-glutamate + ATP = gamma-L-glutamyl-L-cysteine + ADP + phosphate + H(+) [RHEA:13285]
Step 2 of 2: glutathione synthase (EC 6.3.2.3). Genes: gshB (HC248_03237, A0A6H2HDE5)
  gamma-L-glutamyl-L-cysteine + glycine + ATP = glutathione + ADP + phosphate + H(+) [RHEA:13557]

Pathway: glutathione biosynthesis (sulfur metabolism) in Polaromonas vacuolata.
